One subsystem of EMBL GEMs Bizionia echini DSM 23925, a genome-scale metabolic model of Bizionia echini DSM 23925: 7 reactions and 3 genes.
The model file names no subsystems; reactions are grouped by the subsystem or pathway that their identifiers have in BiGG, VMH, KEGG or MetaCyc, so a group may be only a fragment of its pathway.

- Allantoin + H2O => Allantoate + H+ in the cytosol. Allantoinase (EC 3.5.2.5), encoded by WP_092205894.1.
- CO2 + 5,10-Methylenetetrahydrofolate + Nicotinamide adenine dinucleotide - reduced + Ammonium => Glycine + Nicotinamide adenine dinucleotide + 5,6,7,8-Tetrahydrofolate in the cytosol. GLYCL 2 (EC 2.1.2.10), encoded by WP_092207462.1.
- CO2 + H2O <=> Carbonic acid in the cytosol. Carboxylic acid dissociation, encoded by WP_092206321.1.
- 16 ATP + 16 H2O + 4 Ferredoxin (reduced form 4:2) + Nitrogen => 16 ADP + 6 H+ + H2 + 2 Ammonium + 16 Phosphate + 4 Ferredoxin (oxidized form 4:2) in the cytosol. Nitrogenase, no gene assigned.
- 3 Ubiquinol-8 [cytosol] + 2 H+ [periplasm] + Nitrite [periplasm] => 3 Ubiquinone-8 [cytosol] + 2 H2O [periplasm] + Ammonium [periplasm]. Nitrite Reductase (Ubiquinole-8, periplasm), no gene assigned.
- 3 Menaquinol 8 [cytosol] + 2 H+ [periplasm] + Nitrite [periplasm] => 3 Menaquinone 8 [cytosol] + 2 H2O [periplasm] + Ammonium [periplasm]. Nitrite Reductase (Menaquinole-8, periplasm), no gene assigned.
- 2 H+ + H2O + (-)-Ureidoglycolate => CO2 + Glyoxylate + 2 Ammonium in the cytosol. Ureidoglycolate hydrolase (EC 3.5.3.19), no gene assigned.

Genes: WP_092205894.1, WP_092207462.1, WP_092206321.1

Subsystem: Nitrogen metabolism